# One carbon pool by folate - Oecophyllibacter saccharovorans
KEGG pathway neh00670
Organism: Oecophyllibacter saccharovorans (Prokaryotes > Bacteria > Alphaproteobacteria > Oecophyllibacter)
The steps and any description are KEGG's general ones. This genome's genes are matched to them by orthology.
Only part of this genome's gene assignments is listed here.
Class: Metabolism > Metabolism of cofactors and vitamins

C1-unit interconversion, prokaryotes (module M00140, partly present):
1) Tetrahydrofolate <=> 5,10-Methylenetetrahydrofolate. 5,10-Methylenetetrahydrofolate + Glycine + H2O <=> Tetrahydrofolate + L-Serine (R00945, EC 2.1.2.1). Catalysed by glycine hydroxymethyltransferase: E3E11_08010.
2) 5,10-Methylenetetrahydrofolate <=> 5,10-Methenyltetrahydrofolate. 5,10-Methylenetetrahydrofolate + NADP+ <=> 5,10-Methenyltetrahydrofolate + NADPH (R01220, EC 1.5.1.5). Catalysed by methylenetetrahydrofolate dehydrogenase (NADP+) / methenyltetrahydrofolate cyclohydrolase: folD (E3E11_02260).
3) 5,10-Methenyltetrahydrofolate <=> 10-Formyltetrahydrofolate. 5,10-Methenyltetrahydrofolate + H2O <=> 10-Formyltetrahydrofolate + H+ (R01655, EC 3.5.4.9). Catalysed by methylenetetrahydrofolate dehydrogenase (NADP+) / methenyltetrahydrofolate cyclohydrolase: folD.
4) 10-Formyltetrahydrofolate <=> Tetrahydrofolate. Reaction R00943.

Methionine degradation (module M00035, partly present):
1) L-Methionine => S-Adenosyl-L-methionine. Orthophosphate + Diphosphate + S-Adenosyl-L-methionine <=> ATP + L-Methionine + H2O (R00177, EC 2.5.1.6). Catalysed by S-adenosylmethionine synthetase: E3E11_02600.
2) S-Adenosyl-L-methionine => S-Adenosyl-L-homocysteine. Reaction R04858.
3) S-Adenosyl-L-homocysteine => L-Homocysteine. S-Adenosyl-L-homocysteine + H2O <=> Adenosine + L-Homocysteine (R00192, EC 3.13.2.1). Catalysed by adenosylhomocysteinase: E3E11_04065.
4) L-Serine + L-Homocysteine => L-Cystathionine. Reaction R01290.

Further reactions:
  Tetrahydrofolate <=> 5,10-Methylenetetrahydrofolate. [Protein]-S8-aminomethyldihydrolipoyllysine + Tetrahydrofolate <=> Dihydrolipoylprotein + 5,10-Methylenetetrahydrofolate + Ammonia (R04125, EC 2.1.2.10). Catalysed by glycine cleavage system T protein (aminomethyltransferase): gcvT (E3E11_04120).
  5,10-Methylenetetrahydrofolate <=> Tetrahydrofolate. 5,10-Methylenetetrahydrofolate + dUMP + NADPH + H+ <=> Tetrahydrofolate + dTMP + NADP+ (R06613, EC 2.1.1.148). Catalysed by thymidylate synthase (FAD): E3E11_04855.
  5,10-Methenyltetrahydrofolate => Folinic acid. Folinic acid <=> 5,10-Methenyltetrahydrofolate + H2O (R02300, EC 2.1.2.10). Catalysed by glycine cleavage system T protein (aminomethyltransferase): gcvT.
  Folinic acid => 5,10-Methenyltetrahydrofolate. ATP + Folinic acid + H+ <=> ADP + Orthophosphate + 5,10-Methenyltetrahydrofolate (R02301, EC 6.3.3.2). Catalysed by 5-formyltetrahydrofolate cyclo-ligase: E3E11_01230.
  5,10-Methenyltetrahydrofolate => Tetrahydrofolate. 5'-Phosphoribosylglycinamide + 5,10-Methenyltetrahydrofolate + H2O <=> 5'-Phosphoribosyl-N-formylglycinamide + Tetrahydrofolate (R04326, EC 2.1.2.2). Catalysed by phosphoribosylglycinamide formyltransferase 1: E3E11_07550.
  10-Formyltetrahydrofolate <=> Tetrahydrofolate. 10-Formyltetrahydrofolate + 5'-Phosphoribosylglycinamide <=> Tetrahydrofolate + 5'-Phosphoribosyl-N-formylglycinamide (R04325, EC 2.1.2.2). Catalysed by phosphoribosylglycinamide formyltransferase 1: E3E11_07550.
  10-Formyltetrahydrofolate <=> Tetrahydrofolate. 10-Formyltetrahydrofolate + 1-(5'-Phosphoribosyl)-5-amino-4-imidazolecarboxamide <=> Tetrahydrofolate + 1-(5'-Phosphoribosyl)-5-formamido-4-imidazolecarboxamide (R04560, EC 2.1.2.3). Catalysed by phosphoribosylaminoimidazolecarboxamide formyltransferase / IMP cyclohydrolase: purH (E3E11_02000).

Other genes on the map:
  gcvP (E3E11_04130): aminomethyl-transferring glycine dehydrogenase [K00281; EC 1.4.4.2]
  lpdA (E3E11_07910): dihydrolipoyl dehydrogenase [K00382; EC 1.8.1.4]
  gcvH (E3E11_04125): glycine cleavage system H protein [K02437]

Modules complete in this genome:
  Glycine cleavage system (M00621)
